Target: A6JL67
Organism: Rattus norvegicus (translated from human by orthology)
Evidence: text mining, prediction, high-throughput screens or automatic expansion of pathway diagrams; not curated as such by hand
Identifier: A6JL67

Text-mined or predicted regulation:
Nr2c2 induces transcription of A6JL67 [ExTRI; PMID 24144697]
Rela induces transcription of A6JL67 [ExTRI; PMID 23963448]
Transcription factors without a cited paper, each regulates transcription of A6JL67: A6IHU9, Egr1, Prdm14, Spi1, Tp53 [PAZAR, DoRothEA confidence D]; A6ILF7 [ENCODE-distal]; Mbd2 [ReMap, DoRothEA confidence D]